LPS core biosynthesis in Escherichia coli O127:H6 str. E2348/69

Class: Bacterial outer membrane biogenesis. Proteins placed by automatic annotation (unreviewed entries).

Member: lipid IVA 3-deoxy-D-manno-octulosonic acid transferase (EC 2.4.99.12); (Kdo)-lipid IVA 3-deoxy-D-manno-octulosonic acid transferase (EC 2.4.99.13). Genes: waaA (E2348C_3881, B7ULI8)
  lipid IVA (E. coli) + CMP-3-deoxy-beta-D-manno-octulosonate = alpha-Kdo-(2->6)-lipid IVA (E. coli) + CMP + H(+) [RHEA:28066]
  alpha-Kdo-(2->6)-lipid IVA (E. coli) + CMP-3-deoxy-beta-D-manno-octulosonate = alpha-Kdo-(2->4)-alpha-Kdo-(2->6)-lipid IVA (E. coli) + CMP + H(+) [RHEA:28062]
Other members. Genes: rfaP (E2348C_3878, B7ULI5)
